A KEGG organism pathway
Organism: Sporomusa acidovorans (Prokaryotes > Bacteria > other Bacillota > Sporomusa)
The steps and any description are KEGG's general ones. This genome's genes are matched to them by orthology.
Only part of this genome's gene assignments is listed here.

Reaction sequence 1 (genes listed for only part of it):
Step 1: Chorismate => 3-[(1-Carboxyvinyl)oxy]benzoate. Chorismate <=> 3-[(1-Carboxyvinyl)oxy]benzoate + H2O (R10666, EC 4.2.1.151). Catalysed by chorismate dehydratase: mqnA (SPACI_007820).
Step 2: 3-[(1-Carboxyvinyl)oxy]benzoate => 6-Amino-6-deoxyfutalosine. S-Adenosyl-L-methionine + 3-[(1-Carboxyvinyl)oxy]benzoate + H2O <=> 6-Amino-6-deoxyfutalosine + L-Methionine + HCO3- (R10667, EC 2.5.1.120). Catalysed by aminodeoxyfutalosine synthase: mqnE (SPACI_007830).
Step 3: 6-Amino-6-deoxyfutalosine => Dehypoxanthine futalosine. Reaction R10668.
Step 4: Dehypoxanthine futalosine => Cyclic dehypoxanthine futalosine. Dehypoxanthine futalosine + S-Adenosyl-L-methionine <=> Cyclic dehypoxanthine futalosine + 5'-Deoxyadenosine + L-Methionine (R08588, EC 1.21.98.1). Catalysed by cyclic dehypoxanthinyl futalosine synthase: mqnC_1 (SPACI_007810).
Step 5: Cyclic dehypoxanthine futalosine => 1,4-Dihydroxy-6-naphthoate. Reaction R08589.

Further reactions:
4-Hydroxybenzoate + all-trans-Polyprenyl diphosphate => 4-Hydroxy-3-polyprenylbenzoate. all-trans-Polyprenyl diphosphate + 4-Hydroxybenzoate <=> 4-Hydroxy-3-polyprenylbenzoate + Diphosphate (R05000, EC 2.5.1.39). Catalysed by 4-hydroxybenzoate polyprenyltransferase: ubiA (SPACI_018970).
4-Hydroxy-3-polyprenylbenzoate => 2-Polyprenylphenol. 2-Polyprenylphenol + CO2 <=> 4-Hydroxy-3-polyprenylbenzoate (R04985, EC 4.1.1.98). Catalysed by 4-hydroxy-3-polyprenylbenzoate decarboxylase: ubiD (SPACI_018960); flavin prenyltransferase: ecdB (SPACI_045470).

Name of this pathway: Ubiquinone and other terpenoid-quinone biosynthesis - Sporomusa acidovorans
KEGG pathway sacv00130
Class: Metabolism > Metabolism of cofactors and vitamins
